D-alanine biosynthesis in Candidatus Cardinium hertigii

Class: Amino-acid biosynthesis. Proteins placed by automatic annotation (unreviewed entries).

Sub-pathway: D-alanine from L-alanine
Step 1 of 1: alanine racemase (EC 5.1.1.1). Genes: EDM02_00780 (A0A3N2QD84)
  L-alanine = D-alanine [RHEA:20249]
